# RNA biosynthesis > RNA polymerase II-dependent transcription > transcription co-activation > SAGA complex > DUB histone deubiquitinating module > component SUS1/ENY2

Organism: Sorghum bicolor
Source: MapMan bin assignment (PLAZA 5.0)

Genes assigned to this bin (1):
- LOC8079794 (transcription and mRNA export factor SUS1)

Identifier: 15.3.4.3.2.3
Parent bin: RNA biosynthesis > RNA polymerase II-dependent transcription > transcription co-activation > SAGA complex > DUB histone deubiquitinating module
